Organism: Mus musculus
Source: Rat Genome Database disease ontology annotations
Evidence codes: ISO sequence orthology

Genes annotated directly (1):
- Elac2 (elaC ribonuclease Z 2): ISO from OMIM; ISO from ClinVar PMID:11254448

Disease: Prostate Cancer, Hereditary, 2
Identifier: DOID:9002356
Synonyms: HPC2
Parent terms: is a Familial Prostate Cancer
